LPS lipid A biosynthesis in Anaerotignum lactatifermentans DSM 14214

Class: Bacterial outer membrane biogenesis. Proteins placed by automatic annotation (unreviewed entries).

Member: glucosamine-1-phosphate N-acetyltransferase (EC 2.3.1.157); UDP-N-acetylglucosamine diphosphorylase (EC 2.7.7.23). Genes: glmU (SAMN02745138_02193, A0A1M6ULY2)
  alpha-D-glucosamine 1-phosphate + acetyl-CoA = N-acetyl-alpha-D-glucosamine 1-phosphate + CoA + H(+) [RHEA:13725]
  N-acetyl-alpha-D-glucosamine 1-phosphate + UTP + H(+) = UDP-N-acetyl-alpha-D-glucosamine + diphosphate [RHEA:13509]
